# Cell cycle organisation > cytokinesis > endoplasmic reticulum (ER) reorganisation > ER tubulae formation factor (RHD3/RL)

Organism: Lonicera japonica
Source: MapMan bin assignment (PLAZA 5.0)

Genes assigned to this bin (12):
Lj1C1141G17, Lj5C45T5, Lj7A235T19, Lj7A235T20, Lj7A241T16, Lj7A244T9, Lj7C243T3, Lj7P237T12, Lj9A519T84, Lj9A647G40, Lj9A647T45, Lj9A647T46

Identifier: 13.4.5.2
Parent bin: Cell cycle organisation > cytokinesis > endoplasmic reticulum (ER) reorganisation
